Organism: Brevundimonas abyssalis TAR-001. Proteins placed by automatic annotation (unreviewed entries).

Member: phosphogluconate dehydratase (EC 4.2.1.12). Genes: edd (MBEBAB_2283, A0A8E0NCT7)
  6-phospho-D-gluconate = 2-dehydro-3-deoxy-6-phospho-D-gluconate + H2O [RHEA:17277]

Pathway: Entner-Doudoroff pathway (carbohydrate metabolism) in Brevundimonas abyssalis TAR-001.
